A KEGG organism pathway
Organism: Pseudomonas cremoricolorata (Prokaryotes > Bacteria > other Gammaproteobacteria > Pseudomonas)
Derived from the reference map by orthology, which does not show that the pathway is active here.

Reactions
D-Mannose 6-phosphate <=> D-Mannose 1-phosphate (R01818, EC 5.4.2.8). Catalysed by phosphomannomutase / phosphoglucomutase: LK03_05520, LK03_21295.
D-Fructose 1,6-bisphosphate => D-Fructose 6-phosphate. D-Fructose 1,6-bisphosphate + H2O <=> D-Fructose 6-phosphate + Orthophosphate (R00762, EC 3.1.3.11). Catalysed by fructose-1,6-bisphosphatase I: LK03_03820.
D-Fructose 1,6-bisphosphate <=> D-Glyceraldehyde 3-phosphate. D-Fructose 1,6-bisphosphate <=> Glycerone phosphate + D-Glyceraldehyde 3-phosphate (R01068, EC 4.1.2.13). Catalysed by fructose-bisphosphate aldolase, class II: LK03_03480.
D-Glyceraldehyde 3-phosphate <=> Glycerone phosphate (R01015, EC 5.3.1.1). Catalysed by triosephosphate isomerase (TIM): LK03_02610.
D-Fructose 1-phosphate <=> Glycerone phosphate + D-Glyceraldehyde (R02568, EC 4.1.2.13). Catalysed by fructose-bisphosphate aldolase, class II: LK03_03480.
D-Fructose 1-phosphate => D-Fructose 1,6-bisphosphate. ATP + D-Fructose 1-phosphate <=> ADP + D-Fructose 1,6-bisphosphate (R13203, EC 2.7.1.56). Catalysed by 1-phosphofructokinase: LK03_09595.
D-Fructose => D-Fructose 1-phosphate. Protein N(pi)-phospho-L-histidine + D-Fructose <=> Protein histidine + D-Fructose 1-phosphate (R03232, EC 2.7.1.202). Catalysed by fructose PTS system EIIBC or EIIC component: LK03_09600.
L-Fuculose 1-phosphate => (S)-Lactaldehyde + Glycerone phosphate. L-Fuculose 1-phosphate <=> Glycerone phosphate + (S)-Lactaldehyde (R02262, EC 4.1.2.17). Catalysed by L-fuculose-phosphate aldolase: LK03_17000.

Compounds on the reference map, across all species
D-Fructose 6-phosphate; D-Fructose; GDP-mannose; Glycerone phosphate; D-Glyceraldehyde 3-phosphate; D-Mannose; (S)-Lactate; L-Sorbose; alpha-D-Glucose; D-Mannose 6-phosphate; GDP-L-fucose; D-Fructose 1,6-bisphosphate; Mannitol; (S)-Lactaldehyde; Mannan; L-Rhamnose; D-Glyceraldehyde; D-Mannose 1-phosphate; D-Mannitol 1-phosphate; beta-D-Fructose 2,6-bisphosphate; D-Sorbitol; L-Rhamnulose; GDP-D-mannuronate; L-Fucose; D-Fructose 1-phosphate; Sorbitol 6-phosphate; L-Fuculose 1-phosphate; L-Rhamnulose 1-phosphate; GDP-4-dehydro-6-deoxy-D-mannose; Fructan; D-Allose; L-Fuconate; L-Fuculose; (Alginate)n; L-Rhamnonate; L-Rhamnofuranose; 1,4-beta-D-Mannan; Sorbose 1-phosphate; D-Allose 6-phosphate; GDP-6-deoxy-D-talose; L-Fucose 1-phosphate; L-Rhamnono-1,4-lactone; GDP-6-deoxy-D-mannose; beta-D-Fructose 2-phosphate; 2-Dehydro-3-deoxy-L-fuconate; 2-Dehydro-3-deoxy-L-rhamnonate; (beta-D-Mannuronate)n; Oligouronide with 4-deoxy-alpha-L-erythro-hex-4-enopyranuronosyl group; ADP-mannose; 2-(alpha-D-Mannosyl)-3-phosphoglycerate; 2-O-(alpha-D-Mannosyl)-D-glycerate; L-Fucono-1,5-lactone; D-Allulose 6-phosphate; 2,4-Diketo-3-deoxy-L-fuconate; beta-L-Fucopyranose

Name of this pathway: Fructose and mannose metabolism - Pseudomonas cremoricolorata
KEGG pathway psw00051
Class: Metabolism > Carbohydrate metabolism

Related pathways
Glycolysis / Gluconeogenesis; Galactose metabolism; Ascorbate and aldarate metabolism; Amino sugar and nucleotide sugar metabolism; Pyruvate metabolism
